A KEGG organism pathway
Organism: Bacillus velezensis YAU B9601-Y2 (Prokaryotes > Bacteria > Bacilli > Bacillus)
The steps and any description are KEGG's general ones. This genome's genes are matched to them by orthology.

## Reactions
  4-Methylcatechol => 2-Hydroxy-5-methyl-cis,cis-muconic semialdehyde. 4-Methylcatechol + Oxygen <=> 2-Hydroxy-5-methyl-cis,cis-muconic semialdehyde (R05295, EC 1.13.11.2). Catalysed by catechol 2,3-dioxygenase: yfiE (BANAU_0761).
  2-Hydroxy-5-methyl-cis,cis-muconate <=> 2-Oxo-5-methyl-cis-muconate (R05389, EC 5.3.2.6). Catalysed by 4-oxalocrotonate tautomerase: ywhB (BANAU_3650).
  2,3-Dihydroxytoluene => 2-Hydroxy-6-keto-2,4-heptadienoate. 2,3-Dihydroxytoluene + Oxygen <=> 2-Hydroxy-6-keto-2,4-heptadienoate (R04089, EC 1.13.11.2). Catalysed by catechol 2,3-dioxygenase: yfiE.

Name of this pathway: Xylene degradation - Bacillus velezensis YAU B9601-Y2
KEGG pathway bya00622
Class: Metabolism > Xenobiotics biodegradation and metabolism
